XMP biosynthesis via salvage pathway in Mesorhizobium waimense

Class: Purine metabolism. Proteins placed by automatic annotation (unreviewed entries).

Sub-pathway: XMP from xanthine
Step 1 of 1: xanthine phosphoribosyltransferase (EC 2.4.2.22); hypoxanthine phosphoribosyltransferase (EC 2.4.2.8). Genes: gpt (D3227_27190, A0A3A5KLW4)
  XMP + diphosphate = xanthine + 5-phospho-alpha-D-ribose 1-diphosphate [RHEA:10800]
  IMP + diphosphate = hypoxanthine + 5-phospho-alpha-D-ribose 1-diphosphate [RHEA:17973]
  GMP + diphosphate = guanine + 5-phospho-alpha-D-ribose 1-diphosphate [RHEA:25424]
